Bacterial chemotaxis - Mucilaginibacter xinganensis
KEGG pathway muc02030
Organism: Mucilaginibacter xinganensis (Prokaryotes > Bacteria > Bacteroidota > Mucilaginibacter)
Projected from a reference pathway through KEGG orthologs, so not all of it need apply to this organism.
Class: Cellular Processes > Cell motility

Genes
- MuYL_3480: chemotaxis protein CheR [K00575; EC 2.1.1.80]
- MuYL_0926: hypothetical protein [K02557]
- MuYL_3075: CheB methylesterase [K03412; EC 3.1.1.61, 3.5.1.44]
- MuYL_3479: two-component system, chemotaxis family, response regulator CheB [K03412; EC 3.1.1.61, 3.5.1.44]
- MuYL_1977: two-component system, chemotaxis family, chemotaxis protein CheY [K03413]
- MuYL_4727: chemotaxis protein CheR [K13924; EC 2.1.1.80, 3.1.1.61]
